L-valine biosynthesis in Amnibacterium kyonggiense

Class: Amino-acid biosynthesis. Proteins placed by automatic annotation (unreviewed entries).

Sub-pathway: L-valine from pyruvate
Step 1 of 4: acetolactate synthase (EC 2.2.1.6). Genes: CLV52_3275 (A0A4R7FH65), CLV52_3274 (A0A4R7FI29)
  2 pyruvate + H(+) = (2S)-2-acetolactate + CO2 [RHEA:25249]
Step 2 of 4: ketol-acid reductoisomerase (NADP(+)) (EC 1.1.1.86); ketol-acid reductoisomerase [NAD(P)(+)] (EC 1.1.1.383). Genes: ilvC (CLV52_3273, A0A4R7FFJ0)
  (2R)-2,3-dihydroxy-3-methylbutanoate + NADP(+) = (2S)-2-acetolactate + NADPH + H(+) [RHEA:22068]
  (2R,3R)-2,3-dihydroxy-3-methylpentanoate + NADP(+) = (S)-2-ethyl-2-hydroxy-3-oxobutanoate + NADPH + H(+) [RHEA:13493]
Step 3 of 4: dihydroxy-acid dehydratase (EC 4.2.1.9). Genes: ilvD (CLV52_3276, A0A4R7FJB8)
  (2R)-2,3-dihydroxy-3-methylbutanoate = 3-methyl-2-oxobutanoate + H2O [RHEA:24809]
  (2R,3R)-2,3-dihydroxy-3-methylpentanoate = (S)-3-methyl-2-oxopentanoate + H2O [RHEA:27694]
Step 4 of 4: branched-chain-amino-acid transaminase (EC 2.6.1.42). Genes: CLV52_3260 (A0A4R7FGN0)
  L-valine + 2-oxoglutarate = 3-methyl-2-oxobutanoate + L-glutamate [RHEA:24813]
  L-isoleucine + 2-oxoglutarate = (S)-3-methyl-2-oxopentanoate + L-glutamate [RHEA:24801]
  L-leucine + 2-oxoglutarate = 4-methyl-2-oxopentanoate + L-glutamate [RHEA:18321]
